Glutathione metabolism in Cohnella candida

Class: Sulfur metabolism. Proteins placed by automatic annotation (unreviewed entries).

Member: glutathione gamma-glutamate hydrolase (EC 3.4.19.13); gamma-glutamyltransferase (EC 2.3.2.2). Genes: ggt (EAV92_12860, A0A3G3JYZ8)
  an S-substituted glutathione + H2O = an S-substituted L-cysteinylglycine + L-glutamate [RHEA:59468]
  glutathione + H2O = L-cysteinylglycine + L-glutamate [RHEA:28807]
  an N-terminal (5-L-glutamyl)-[peptide] + an alpha-amino acid = 5-L-glutamyl amino acid + an N-terminal L-alpha-aminoacyl-[peptide] [RHEA:23904]
